Organism: Homo sapiens
Evidence: text mining, prediction, high-throughput screens or automatic expansion of pathway diagrams; not curated as such by hand

Text-mined or predicted regulation:
- Transcription factors without a cited paper, each regulates transcription of [this gene product]: CEBPA, CTCF, E2F4, ESR1, FOS, FOXA1, HNF4A, STAT1, TFAP2C, ZNF263 [PAZAR, DoRothEA confidence D]

Target: CDR2L
Identifier: Q86X02
Protein name: Cerebellar degeneration-related protein 2-like